Organism: Candidatus Synechococcus spongiarum LMB bulk15M. Proteins placed by automatic annotation (unreviewed entries).

Member: aconitate hydratase (EC 4.2.1.3); 2-methylisocitrate dehydratase (EC 4.2.1.99). Genes: BV61_01065 (A0A1T1D3A5)
  citrate = D-threo-isocitrate [RHEA:10336]
  (2S,3R)-3-hydroxybutane-1,2,3-tricarboxylate = 2-methyl-cis-aconitate + H2O [RHEA:17941]

Pathway: propanoate degradation (organic acid metabolism) in Candidatus Synechococcus spongiarum LMB bulk15M.
